Organism: Corynebacterium terpenotabidum Y-11. Proteins placed by automatic annotation (unreviewed entries).

Member: pyridoxal 5'-phosphate synthase (glutamine hydrolyzing) (EC 4.3.3.6). Genes: pdxS (A606_06160, S4XE90)
  aldehydo-D-ribose 5-phosphate + D-glyceraldehyde 3-phosphate + L-glutamine = pyridoxal 5'-phosphate + L-glutamate + phosphate + 3 H2O + H(+) [RHEA:31507]
Member: pyridoxal 5'-phosphate synthase (glutamine hydrolyzing) (EC 4.3.3.6); glutaminase (EC 3.5.1.2). Genes: pdxT (A606_06150, S4XCL7)
  aldehydo-D-ribose 5-phosphate + D-glyceraldehyde 3-phosphate + L-glutamine = pyridoxal 5'-phosphate + L-glutamate + phosphate + 3 H2O + H(+) [RHEA:31507]
  L-glutamine + H2O = L-glutamate + NH4(+) [RHEA:15889]

Pathway: pyridoxal 5'-phosphate biosynthesis (cofactor biosynthesis) in Corynebacterium terpenotabidum Y-11.
